A KEGG organism pathway
Organism: Sphingosinicella sp. BN140058 (Prokaryotes > Bacteria > Alphaproteobacteria > Sphingosinicella)
Derived from the reference map by orthology, which does not show that the pathway is active here.

Reaction sequence 1:
1) L-Aspartate => 4-Phospho-L-aspartate. ATP + L-Aspartate <=> ADP + 4-Phospho-L-aspartate (R00480, EC 2.7.2.4). Catalysed by aspartate kinase: ETR14_03390.
2) 4-Phospho-L-aspartate => L-Aspartate 4-semialdehyde. L-Aspartate 4-semialdehyde + Orthophosphate + NADP+ <=> 4-Phospho-L-aspartate + NADPH + H+ (R02291, EC 1.2.1.11). Catalysed by aspartate-semialdehyde dehydrogenase: ETR14_20560.
3) L-Aspartate 4-semialdehyde => (2S,4S)-4-Hydroxy-2,3,4,5-tetrahydrodipicolinate. L-Aspartate 4-semialdehyde + Pyruvate <=> (2S,4S)-4-Hydroxy-2,3,4,5-tetrahydrodipicolinate + H2O (R10147, EC 4.3.3.7). Catalysed by 4-hydroxy-tetrahydrodipicolinate synthase: ETR14_04710, ETR14_23060.
4) (2S,4S)-4-Hydroxy-2,3,4,5-tetrahydrodipicolinate => 2,3,4,5-Tetrahydrodipicolinate. 2,3,4,5-Tetrahydrodipicolinate + NAD+ + H2O <=> (2S,4S)-4-Hydroxy-2,3,4,5-tetrahydrodipicolinate + NADH + H+ (R04198, EC 1.17.1.8). Catalysed by 4-hydroxy-tetrahydrodipicolinate reductase: ETR14_20840. Alternatively: 2,3,4,5-Tetrahydrodipicolinate + NADP+ + H2O <=> (2S,4S)-4-Hydroxy-2,3,4,5-tetrahydrodipicolinate + NADPH + H+ (R04199, EC 1.17.1.8). Catalysed by 4-hydroxy-tetrahydrodipicolinate reductase: ETR14_20840.
5) 2,3,4,5-Tetrahydrodipicolinate => N-Succinyl-2-L-amino-6-oxoheptanedioate. Succinyl-CoA + 2,3,4,5-Tetrahydrodipicolinate + H2O <=> CoA + N-Succinyl-2-L-amino-6-oxoheptanedioate (R04365, EC 2.3.1.117). Catalysed by 2,3,4,5-tetrahydropyridine-2,6-dicarboxylate N-succinyltransferase: dapD (ETR14_10960).
6) N-Succinyl-2-L-amino-6-oxoheptanedioate <=> N-Succinyl-LL-2,6-diaminoheptanedioate. N-Succinyl-LL-2,6-diaminoheptanedioate + 2-Oxoglutarate <=> N-Succinyl-2-L-amino-6-oxoheptanedioate + L-Glutamate (R04475, EC 2.6.1.17). Catalysed by acetylornithine/N-succinyldiaminopimelate aminotransferase: ETR14_25980; N-succinyldiaminopimelate aminotransferase: ETR14_05290.
7) N-Succinyl-LL-2,6-diaminoheptanedioate => LL-2,6-Diaminoheptanedioate. N-Succinyl-LL-2,6-diaminoheptanedioate + H2O <=> Succinate + LL-2,6-Diaminoheptanedioate (R02734, EC 3.5.1.18). Catalysed by succinyl-diaminopimelate desuccinylase: ETR14_25405.
8) LL-2,6-Diaminoheptanedioate <=> meso-2,6-Diaminoheptanedioate (R02735, EC 5.1.1.7). Catalysed by diaminopimelate epimerase: ETR14_20480.
9) meso-2,6-Diaminoheptanedioate => L-Lysine. meso-2,6-Diaminoheptanedioate <=> L-Lysine + CO2 (R00451, EC 4.1.1.20). Catalysed by diaminopimelate decarboxylase: lysA (ETR14_03385), ETR14_23430.

Further reactions:
meso-2,6-Diaminoheptanedioate => UDP-N-acetylmuramoyl-L-alanyl-gamma-D-glutamyl-meso-2,6-diaminopimelate. ATP + UDP-N-acetylmuramoyl-L-alanyl-D-glutamate + meso-2,6-Diaminoheptanedioate <=> ADP + Orthophosphate + UDP-N-acetylmuramoyl-L-alanyl-gamma-D-glutamyl-meso-2,6-diaminopimelate (R02788, EC 6.3.2.13). Catalysed by UDP-N-acetylmuramoyl-L-alanyl-D-glutamate--2,6-diaminopimelate ligase: ETR14_15480.
UDP-N-acetylmuramoyl-L-alanyl-gamma-D-glutamyl-meso-2,6-diaminopimelate => UDP-N-acetylmuramoyl-L-alanyl-D-glutamyl-6-carboxy-L-lysyl-D-alanyl-D-alanine. ATP + UDP-N-acetylmuramoyl-L-alanyl-gamma-D-glutamyl-meso-2,6-diaminopimelate + D-Alanyl-D-alanine <=> ADP + Orthophosphate + UDP-N-acetylmuramoyl-L-alanyl-D-glutamyl-6-carboxy-L-lysyl-D-alanyl-D-alanine (R04617, EC 6.3.2.10). Catalysed by UDP-N-acetylmuramoyl-tripeptide--D-alanyl-D-alanine ligase: murF (ETR14_15485).
L-Homoserine <=> L-Aspartate 4-semialdehyde. L-Homoserine + NAD+ <=> L-Aspartate 4-semialdehyde + NADH + H+ (R01773, EC 1.1.1.3). Catalysed by homoserine dehydrogenase: ETR14_10285.
L-Homoserine <=> L-Aspartate 4-semialdehyde. L-Homoserine + NADP+ <=> L-Aspartate 4-semialdehyde + NADPH + H+ (R01775, EC 1.1.1.3). Catalysed by homoserine dehydrogenase: ETR14_10285.

Compounds on the reference map, across all species:
Acetyl-CoA; 2-Oxoglutarate; L-Lysine; L-Aspartate; L-Homoserine; 2-Oxoadipate; L-Aspartate 4-semialdehyde; N6-(L-1,3-Dicarboxypropyl)-L-lysine; LL-2,6-Diaminoheptanedioate; meso-2,6-Diaminoheptanedioate; L-2-Aminoadipate; (R)-2-Hydroxybutane-1,2,4-tricarboxylate; 4-Phospho-L-aspartate; L-2-Amino-6-oxoheptanedioate; 2,3,4,5-Tetrahydrodipicolinate; (Z)-But-1-ene-1,2,4-tricarboxylate; L-2-Aminoadipate 6-semialdehyde; N6-Acetyl-LL-2,6-diaminoheptanedioate; N-Succinyl-LL-2,6-diaminoheptanedioate; N-Succinyl-2-L-amino-6-oxoheptanedioate; UDP-N-acetylmuramoyl-L-alanyl-gamma-D-glutamyl-meso-2,6-diaminopimelate; UDP-N-acetylmuramoyl-L-alanyl-D-glutamyl-6-carboxy-L-lysyl-D-alanyl-D-alanine; alpha-Aminoadipoyl-S-acyl enzyme; N-Acetyl-L-2-amino-6-oxopimelate; L-2-Aminoadipate adenylate; Homoisocitrate; L-Pyrrolysine; LysW-gamma-L-alpha-aminoadipate; LysW-gamma-L-alpha-aminoadipyl 6-phosphate; LysW-gamma-L-alpha-aminoadipate 6-semialdehyde; LysW-gamma-L-lysine; (2S,4S)-4-Hydroxy-2,3,4,5-tetrahydrodipicolinate; (2R,3R)-3-Methylornithine; (2R,3R)-3-Methylornithinyl-N6-lysine; (2R,3R)-3-Methylglutamyl-5-semialdehyde-N6-lysine

This pathway is Lysine biosynthesis - Sphingosinicella sp. BN140058.
KEGG pathway sphs00300
Class: Metabolism > Amino acid metabolism

Modules complete in this genome:
Lysine biosynthesis, succinyl-DAP pathway, aspartate => lysine (M00016)

Related pathways:
Glycolysis / Gluconeogenesis; Citrate cycle (TCA cycle); Alanine, aspartate and glutamate metabolism; Glycine, serine and threonine metabolism; Lysine degradation; Peptidoglycan biosynthesis; Pyruvate metabolism
